Thiamine metabolism in Roseburia lenta
Subsystem of 2763061.3 (emmamglass/ProbioticsAndWomensHealth), a genome-scale metabolic model of Roseburia lenta. It holds 9 reactions and 9 genes.
The model file names no subsystems; reactions are grouped by the subsystem or pathway that their identifiers have in BiGG, VMH, KEGG or MetaCyc, so a group may be only a fragment of its pathway.
Gene identifiers with a prefix, such as rho:RHOM_13425, appear to be sequence matches in KEGG and can belong to other species.

1. Hydroxymethylpyrimidine Kinase (Phosphorylating) (rxn28046_c), EC 2.7.1.49
   Toxopyrimidine + ATP <-> ADP + H+ + 4-Amino-5-phosphomethyl-2-methylpyrimidine  (cytosol)
   Genes: rho:RHOM_13425

2. Hydroxymethylpyrimidine Phosphokinase (rxn28109_c), EC 2.7.4.7
   4-Amino-5-phosphomethyl-2-methylpyrimidine + ATP <-> 4-Amino-2-methyl-5-diphosphomethylpyrimidine + ADP  (cytosol)
   Genes: rho:RHOM_13425

3. Tmp-Ppase (rxn29006_c), EC 2.5.1.3
   H+ + 4-Methyl-5--2-phosphoethyl-thiazole + 4-Amino-2-methyl-5-diphosphomethylpyrimidine <-> Thiamine phosphate + PPi  (cytosol)
   Genes: ehl:EHLA_0961

4. Rxnqt-4191.D (rxn33098_c), EC 3.1.3.-, 3.1.3.100, 3.1.3.2
   H2O + Thiamine phosphate -> Phosphate + H+ + Thiamin  (cytosol)
   Genes: ere:EUBREC_2338 or psuu:Psuf_007680

5. Thiamine Pyrophosphokinase (rxn32226_c), EC 2.7.6.2
   Thiamin + ATP <-> TPP + AMP + H+  (cytosol)
   Genes: pxv:FXF36_01635

6. Thiamin Diphosphate Phosphohydrolase (rxn31790_c), EC 3.6.1.15
   H2O + TPP <-> Phosphate + H+ + Thiamine phosphate  (cytosol)
   Genes: ere:EUBREC_2338 or psuu:Psuf_007680

7. ATP:thiamin-phosphate phosphotransferase (rxn38718_c), EC 2.7.4.16
   ATP + Thiamine phosphate -> ADP + TPP  (cytosol)
   Genes: asx:CDL62_16875

8. Hydroxyethylthiazole Kinase (rxn31983_c), EC 2.7.1.50
   4-Methyl-5--2-hydroxyethyl-thiazole + ATP <-> 4-Methyl-5--2-phosphoethyl-thiazole + ADP + H+  (cytosol)
   Genes: emar:D1013_10060 or metb:AW729_03395

9. 1-Deoxy-D-Xylulose-5-Phosphate Synthase (rxn27845_c), EC 2.2.1.7
   Pyruvate + H+ + Glyceraldehyde3-phosphate -> CO2 + 1-deoxy-D-xylulose5-phosphate  (cytosol)
   Genes: rho:RHOM_08830

Genes: rho:RHOM_13425, pxv:FXF36_01635, emar:D1013_10060, metb:AW729_03395, ehl:EHLA_0961, ere:EUBREC_2338, psuu:Psuf_007680, asx:CDL62_16875, rho:RHOM_08830